Glutamine biosynthesis in Cognatishimia activa ECT2AJA-044

Genome GCF_017798205.1 (Alphaproteobacteria); 6 of 6 orthologous groups present.

- GdhA, Glutamate dehydrogenase (COG0334; EC 1.4.1.2;EC 1.4.1.4): HZ995_RS00165 (WP_209356688.1, 476 aa)
- GlnA, Glutamine synthetase (COG0174; EC 6.3.1.2): HZ995_RS05325 (WP_209357629.1, 448 aa), HZ995_RS05355 (WP_209357634.1, 460 aa), HZ995_RS12880 (WP_209356059.1, 468 aa)
- GltB1, Glutamate synthase domain 1 (COG0067; EC 1.4.1.13): HZ995_RS05450 (WP_209357651.1, 1512 aa)
- GltB2, Glutamate synthase domain 2 (COG0069; EC 1.4.1.13): HZ995_RS05450 (WP_209357651.1, 1512 aa), HZ995_RS07840 (WP_209358206.1, 489 aa)
- GltB3, Glutamate synthase domain 3 (COG0070; EC 1.4.1.13): HZ995_RS05450 (WP_209357651.1, 1512 aa)
- GltD, NADPH-dependent glutamate synthase small chain (COG0493; EC 1.4.1.13): HZ995_RS04970 (WP_209357568.1, 439 aa), HZ995_RS05445 (WP_209357650.1, 477 aa), HZ995_RS08310 (WP_209358211.1, 675 aa)
